# Vegfc
Organism: Mus musculus (translated from human by orthology)
Evidence: text mining, prediction, high-throughput screens or automatic expansion of pathway diagrams; not curated as such by hand
Identifier: P97953
Protein name: Vascular endothelial growth factor C

Text-mined or predicted regulation:
- Hif1a (Hypoxia-inducible factor 1-alpha) induces transcription of Vegfc [GEREDB; PMID 15713437, 17219968, 18630523]
- Nr2f2 (COUP transcription factor 2) induces transcription of Vegfc [ExTRI; PMID 19154418, 24122412]
- Esr1 (Estrogen receptor) represses transcription of Vegfc [GEREDB; PMID 20819530]
- Nfat5 (Nuclear factor of activated T-cells 5) induces transcription of Vegfc [ExTRI; PMID 19412173]
- Nrg1 induces transcription of Vegfc [ExTRI; PMID 12471041]
- Sp1 induces transcription of Vegfc [ExTRI; PMID 23242251]
- Ybx3 (Y-box-binding protein 3) represses transcription of Vegfc [GEREDB; PMID 20623179]
- Transcription factors without a cited paper, each regulates transcription of Vegfc: Creb5, Ets1 [ARACNe-GTEx, KEGG, DoRothEA confidence D]; Ctcf, E2f1, Foxa1, Foxp1, Gata2, Gata3, Mitf, Tfap2c [PAZAR, DoRothEA confidence D]